Organism: Oryza sativa Kitaake
Source: MapMan bin assignment (PLAZA 5.0)

Genes assigned to this bin (3):
- OsKitaake05g243100
- OsKitaake03g376600
- OsKitaake01g299600

MapMan bin: Phytohormone action > ethylene > perception and signal transduction > receptor regulatory factor (RTE/RTH)
Identifier: 11.5.2.2
Parent bin: Phytohormone action > ethylene > perception and signal transduction
